# Chromatin organisation > histone chaperone activities > FACT histone chaperone complex

Organism: Calamus simplicifolius
Source: MapMan bin assignment (PLAZA 5.0)

Chromatin organisation > histone chaperone activities > FACT histone chaperone complex > component SPT16 (2):
CALSI_Maker00048180, CALSI_Maker00007808

Chromatin organisation > histone chaperone activities > FACT histone chaperone complex > component SSRP (4):
CALSI_Maker00007785, CALSI_Maker00013554, CALSI_Maker00013559, CALSI_Maker00044301

Identifier: 12.2.2
Parent bin: Chromatin organisation > histone chaperone activities
Child terms with annotated genes: Chromatin organisation > histone chaperone activities > FACT histone chaperone complex > component SPT16 (2); Chromatin organisation > histone chaperone activities > FACT histone chaperone complex > component SSRP (4)
